UMP biosynthesis via de novo pathway in Microbacterium halimionae

Class: Pyrimidine metabolism. Proteins placed by automatic annotation (unreviewed entries).

Sub-pathway: (S)-dihydroorotate from bicarbonate
Step 1 of 3: carbamoyl-phosphate synthase (glutamine-hydrolyzing) (EC 6.3.5.5); glutaminase (EC 3.5.1.2). Genes: carA (FHX48_001202, A0A7W3JNI9)
  hydrogencarbonate + L-glutamine + 2 ATP + H2O = carbamoyl phosphate + L-glutamate + 2 ADP + phosphate + 2 H(+) [RHEA:18633]
  L-glutamine + H2O = L-glutamate + NH4(+) [RHEA:15889]
Step 1 of 3: carbamoyl-phosphate synthase (glutamine-hydrolyzing) (EC 6.3.5.5); carbamoyl-phosphate synthase (ammonia) (EC 6.3.4.16). Genes: carB (FHX48_001203, A0A7W3JNI8)
  hydrogencarbonate + L-glutamine + 2 ATP + H2O = carbamoyl phosphate + L-glutamate + 2 ADP + phosphate + 2 H(+) [RHEA:18633]
  hydrogencarbonate + NH4(+) + 2 ATP = carbamoyl phosphate + 2 ADP + phosphate + 2 H(+) [RHEA:18029]
Step 2 of 3: aspartate carbamoyltransferase (EC 2.1.3.2). Genes: pyrB (FHX48_001199, A0A7W3JNJ0)
  carbamoyl phosphate + L-aspartate = N-carbamoyl-L-aspartate + phosphate + H(+) [RHEA:20013]
Step 3 of 3: dihydroorotase (EC 3.5.2.3). Genes: pyrC (FHX48_001200, A0A7W3JNI1)
  (S)-dihydroorotate + H2O = N-carbamoyl-L-aspartate + H(+) [RHEA:24296]

Sub-pathway: orotate from (S)-dihydroorotate (quinone route)
Step 1 of 1: dihydroorotate dehydrogenase (quinone) (EC 1.3.5.2). Genes: pyrD (FHX48_001362, A0A7W3JP02)
  (S)-dihydroorotate + a quinone = orotate + a quinol [RHEA:30187]

Sub-pathway: UMP from orotate
Step 1 of 2: orotate phosphoribosyltransferase (EC 2.4.2.10). Genes: pyrE (FHX48_002024, A0A7W3PLU5)
  orotidine 5'-phosphate + diphosphate = orotate + 5-phospho-alpha-D-ribose 1-diphosphate [RHEA:10380]
Step 2 of 2: orotidine-5'-phosphate decarboxylase (EC 4.1.1.23). Genes: FHX48_001204 (A0A7W3PLL1)
  orotidine 5'-phosphate + H(+) = UMP + CO2 [RHEA:11596]
